# Galactose metabolism - Paenibacillus albicereus
KEGG pathway palr00052
Organism: Paenibacillus albicereus (Prokaryotes > Bacteria > Bacilli > Paenibacillus)
Projected from a reference pathway through KEGG orthologs, so not all of it need apply to this organism.
Class: Metabolism > Carbohydrate metabolism

## Galactose degradation, Leloir pathway, galactose => alpha-D-glucose-1P (module M00632, complete in this genome)
(1) D-Galactose <=> alpha-D-Galactose (R10619, EC 5.1.3.3). Catalysed by aldose 1-epimerase: HGI30_14860, HGI30_19045.
(2) alpha-D-Galactose => alpha-D-Galactose 1-phosphate. ATP + alpha-D-Galactose <=> ADP + alpha-D-Galactose 1-phosphate (R01092, EC 2.7.1.6). Catalysed by galactokinase: HGI30_18620.
(3) alpha-D-Galactose 1-phosphate + UDP-glucose <=> UDP-alpha-D-galactose + D-Glucose 1-phosphate. UDP-glucose + alpha-D-Galactose 1-phosphate <=> D-Glucose 1-phosphate + UDP-alpha-D-galactose (R00955, EC 2.7.7.12). Catalysed by UDPglucose--hexose-1-phosphate uridylyltransferase: HGI30_18610.
(4) UDP-alpha-D-galactose <=> UDP-glucose. UDP-glucose <=> UDP-alpha-D-galactose (R00291, EC 5.1.3.2). Catalysed by UDP-glucose 4-epimerase: galE (HGI30_18615).

## Further reactions
* D-Tagatose 6-phosphate <=> D-Tagatose 1,6-bisphosphate. D-Tagatose 6-phosphate + ATP <=> D-Tagatose 1,6-bisphosphate + ADP (R03236, EC 2.7.1.11). Catalysed by 6-phosphofructokinase 1: pfkA (HGI30_08475).
* D-Tagatose 6-phosphate <=> D-Tagatose 1,6-bisphosphate. CTP + D-Tagatose 6-phosphate <=> CDP + D-Tagatose 1,6-bisphosphate (R03237, EC 2.7.1.11). Catalysed by 6-phosphofructokinase 1: pfkA.
* D-Tagatose 6-phosphate <=> D-Tagatose 1,6-bisphosphate. UTP + D-Tagatose 6-phosphate <=> UDP + D-Tagatose 1,6-bisphosphate (R03238, EC 2.7.1.11). Catalysed by 6-phosphofructokinase 1: pfkA.
* D-Tagatose 6-phosphate <=> D-Tagatose 1,6-bisphosphate. ITP + D-Tagatose 6-phosphate <=> IDP + D-Tagatose 1,6-bisphosphate (R03239, EC 2.7.1.11). Catalysed by 6-phosphofructokinase 1: pfkA.
* Lactose => alpha-D-Glucose + D-Galactose. Lactose + H2O <=> alpha-D-Glucose + D-Galactose (R01678, EC 3.2.1.23). Catalysed by beta-galactosidase: HGI30_07630.
* alpha-D-Glucose <=> alpha-D-Glucose 6-phosphate. ATP + alpha-D-Glucose <=> ADP + alpha-D-Glucose 6-phosphate (R01786, EC 2.7.1.2). Catalysed by glucokinase: HGI30_01425, HGI30_03940, HGI30_19575.
* Galactan => D-Galactose. Galactan + H2O <=> D-Galactose + Galactan (R01105, EC 3.2.1.23). Catalysed by beta-galactosidase: HGI30_07630; beta-galactosidase: HGI30_05535.
* alpha-D-Galactosyl-(1->3)-1D-myo-inositol <=> D-Galactose + myo-Inositol. alpha-D-Galactosyl-(1->3)-1D-myo-inositol + H2O <=> myo-Inositol + D-Galactose (R01194, EC 3.2.1.22). Catalysed by alpha-galactosidase: HGI30_08340; alpha-galactosidase: HGI30_05135.
* Raffinose => Sucrose. Raffinose + H2O <=> D-Galactose + Sucrose (R01103, EC 3.2.1.22). Catalysed by alpha-galactosidase: HGI30_08340; alpha-galactosidase: HGI30_05135.
* Sucrose => D-Glucose + D-Fructose. Sucrose + H2O <=> D-Fructose + D-Glucose (R00801, EC 3.2.1.10, 3.2.1.20). Catalysed by oligo-1,6-glucosidase: HGI30_03890; alpha-glucosidase: HGI30_06585.
* Melibiose => D-Galactose + D-Glucose. Melibiose + H2O <=> D-Galactose + D-Glucose (R01101, EC 3.2.1.22). Catalysed by alpha-galactosidase: HGI30_08340; alpha-galactosidase: HGI30_05135.
* Stachyose => D-Galactose + Raffinose. Stachyose + H2O <=> Raffinose + D-Galactose (R03634, EC 3.2.1.22). Catalysed by alpha-galactosidase: HGI30_08340; alpha-galactosidase: HGI30_05135.
* D-Gal alpha 1->6D-Gal alpha 1->6D-Glucose => Melibiose + D-Galactose. D-Gal alpha 1->6D-Gal alpha 1->6D-Glucose + H2O <=> D-Galactose + Melibiose (R05549, EC 3.2.1.22). Catalysed by alpha-galactosidase: HGI30_08340; alpha-galactosidase: HGI30_05135.
* D-Glucose 1-phosphate <=> UDP-glucose. UTP + D-Glucose 1-phosphate <=> Diphosphate + UDP-glucose (R00289, EC 2.7.7.9). Catalysed by UTP--glucose-1-phosphate uridylyltransferase: galU (HGI30_05810), galU (HGI30_18375), galU (HGI30_20480).
* D-Glucose 1-phosphate <=> alpha-D-Glucose 6-phosphate (R00959, EC 5.4.2.2). Catalysed by phosphoglucomutase: HGI30_21250.
* 3-beta-D-Galactosyl-sn-glycerol <=> Glycerol + D-Galactose. 3-beta-D-Galactosyl-sn-glycerol + H2O <=> D-Galactose + Glycerol (R01104, EC 3.2.1.22). Catalysed by alpha-galactosidase: HGI30_08340; alpha-galactosidase: HGI30_05135.
* Epimelibiose <=> D-Mannose + D-Galactose. Epimelibiose + H2O <=> D-Mannose + D-Galactose (R01329, EC 3.2.1.22). Catalysed by alpha-galactosidase: HGI30_08340; alpha-galactosidase: HGI30_05135.
* Melibiitol <=> D-Sorbitol + D-Galactose. Melibiitol + H2O <=> D-Sorbitol + D-Galactose (R02926, EC 3.2.1.22). Catalysed by alpha-galactosidase: HGI30_08340; alpha-galactosidase: HGI30_05135.

## Modules complete in this genome
* Galactose degradation, Leloir pathway, galactose => alpha-D-glucose-1P (M00632)
* UDP-Gal biosynthesis, Gal => UDP-Gal (M00554)
